One subsystem of EMBL GEMs Idiomarina baltica OS145, a genome-scale metabolic model of Idiomarina baltica OS145: 22 reactions and 23 genes.
The model file names no subsystems; reactions are grouped by the subsystem or pathway that their identifiers have in BiGG, VMH, KEGG or MetaCyc, so a group may be only a fragment of its pathway.

1. Adenylosuccinate synthase, EC 6.3.4.4
   L-Aspartate + GTP + IMP => N6-(1,2-Dicarboxyethyl)-AMP + GDP + 2 H+ + Phosphate  (cytosol)
   Genes: WP_006953796.1

2. Adenylsuccinate lyase, EC 4.3.2.2
   N6-(1,2-Dicarboxyethyl)-AMP <=> AMP + Fumarate  (cytosol)
   Genes: WP_006955774.1

3. Adenylosuccinate lyase, EC 4.3.2.2
   (S)-2-[5-Amino-1-(5-phospho-D-ribosyl)imidazole-4-carboxamido]succinate <=> 5-Amino-1-(5-Phospho-D-ribosyl)imidazole-4-carboxamide + Fumarate  (cytosol)
   Genes: WP_006955774.1

4. Phosphoribosylaminoimidazolecarboxamide formyltransferase, EC 2.1.2.3
   10-Formyltetrahydrofolate + 5-Amino-1-(5-Phospho-D-ribosyl)imidazole-4-carboxamide <=> 5-Formamido-1-(5-phospho-D-ribosyl)imidazole-4-carboxamide + 5,6,7,8-Tetrahydrofolate  (cytosol)
   Genes: WP_006954359.1

5. IMP cyclohydrolase, EC 3.5.4.10
   H2O + IMP <=> 5-Formamido-1-(5-phospho-D-ribosyl)imidazole-4-carboxamide  (cytosol)
   Genes: WP_006954359.1

6. Phosphoribosylglycinamide formyltransferase, EC 2.1.2.2
   10-Formyltetrahydrofolate + N1-(5-Phospho-D-ribosyl)glycinamide <=> N2-Formyl-N1-(5-phospho-D-ribosyl)glycinamide + H+ + 5,6,7,8-Tetrahydrofolate  (cytosol)
   Genes: WP_006955695.1

7. Phosphoribosylformylglycinamidine synthase, EC 6.3.5.3
   ATP + N2-Formyl-N1-(5-phospho-D-ribosyl)glycinamide + L-Glutamine + H2O => ADP + 2-(Formamido)-N1-(5-phospho-D-ribosyl)acetamidine + L-Glutamate + H+ + Phosphate  (cytosol)
   Genes: WP_006956897.1

8. Phosphoribosylaminoimidazole synthase, EC 6.3.3.1
   ATP + 2-(Formamido)-N1-(5-phospho-D-ribosyl)acetamidine => ADP + 5-amino-1-(5-phospho-D-ribosyl)imidazole + 2 H+ + Phosphate  (cytosol)
   Genes: WP_006955694.1

9. Phosphoribosylaminoimidazole carboxylase, EC 6.3.4.18
   5-amino-1-(5-phospho-D-ribosyl)imidazole + ATP + Bicarbonate => 5-phosphoribosyl-5-carboxyaminoimidazole + ADP + H+ + Phosphate  (cytosol)
   Genes: WP_006954092.1

10. Phosphoribosylaminoimidazole carboxylase (mutase rxn), EC 5.4.99.18
   5-amino-1-(5-phospho-D-ribosyl)imidazole-4-carboxylate <=> 5-phosphoribosyl-5-carboxyaminoimidazole  (cytosol)
   Genes: WP_006954093.1

11. Aspartate carbamoyltransferase, EC 2.1.3.2
   L-Aspartate + Carbamoyl phosphate => N-Carbamoyl-L-aspartate + H+ + Phosphate  (cytosol)
   Genes: WP_006954301.1 or WP_040487880.1

12. Dihydroorotase, EC 3.5.2.3
   (S)-Dihydroorotate + H2O <=> N-Carbamoyl-L-aspartate + H+  (cytosol)
   Genes: WP_006956633.1 or WP_006956829.1

13. CTP synthase (glutamine), EC 6.3.4.2
   ATP + L-Glutamine + H2O + UTP => ADP + CTP + L-Glutamate + 2 H+ + Phosphate  (cytosol)
   Genes: WP_006956064.1

14. Dihydoorotic acid dehydrogenase (quinone8)
   (S)-Dihydroorotate + Ubiquinone-8 => Orotate + Ubiquinol-8  (cytosol)
   Genes: WP_006955798.1

15. Orotate phosphoribosyltransferase, EC 2.4.2.10
   Orotidine 5'-phosphate + Diphosphate <=> Orotate + 5-Phospho-alpha-D-ribose 1-diphosphate  (cytosol)
   Genes: WP_006954557.1

16. Glutamine phosphoribosyldiphosphate amidotransferase, EC 2.4.2.14
   L-Glutamine + H2O + 5-Phospho-alpha-D-ribose 1-diphosphate => L-Glutamate + Diphosphate + 5-Phospho-beta-D-ribosylamine  (cytosol)
   Genes: WP_006955124.1

17. Phosphoribosylglycinamide synthase, EC 6.3.4.13
   ATP + Glycine + 5-Phospho-beta-D-ribosylamine <=> ADP + N1-(5-Phospho-D-ribosyl)glycinamide + H+ + Phosphate  (cytosol)
   Genes: WP_006954361.1

18. Dihydroorotic acid (menaquinone-8)
   (S)-Dihydroorotate + Menaquinone 8 => Menaquinol 8 + Orotate  (cytosol)
   Genes: WP_006955798.1

19. IMP dehydrogenase, EC 1.1.1.205
   H2O + IMP + NAD+ => H+ + NADH + Xanthosine 5'-phosphate  (cytosol)
   Genes: WP_006955433.1 or WP_006955914.1 or WP_006956910.1

20. GMP synthase, EC 6.3.5.2
   ATP + L-Glutamine + H2O + Xanthosine 5'-phosphate => AMP + L-Glutamate + GMP + 2 H+ + Diphosphate  (cytosol)
   Genes: WP_006956909.1

21. Orotidine-5'-phosphate decarboxylase, EC 4.1.1.23
   H+ + Orotidine 5'-phosphate => CO2 + UMP  (cytosol)
   Genes: WP_006955326.1

22. Phosphoribosylaminoimidazolesuccinocarboxamide synthase, EC 6.3.2.6
   5-amino-1-(5-phospho-D-ribosyl)imidazole-4-carboxylate + L-Aspartate + ATP => (S)-2-[5-Amino-1-(5-phospho-D-ribosyl)imidazole-4-carboxamido]succinate + ADP + H+ + Phosphate  (cytosol)
   Genes: WP_006955481.1

Genes: WP_006955774.1, WP_006953796.1, WP_006954359.1, WP_006954092.1, WP_006954093.1, WP_006954301.1, WP_040487880.1, WP_006956064.1, WP_006955798.1, WP_006956633.1, WP_006956829.1, WP_006955695.1, WP_006955124.1, WP_006956909.1, WP_006955433.1, WP_006955914.1, WP_006956910.1, WP_006955326.1, WP_006954557.1, WP_006954361.1, WP_006955694.1, WP_006955481.1, WP_006956897.1

Subsystem: Purine and Pyrimidine Biosynthesis